7,8-dihydroneopterin triphosphate biosynthesis in Uncinocarpus reesii 1704

Class: Cofactor biosynthesis. Proteins placed by automatic annotation (unreviewed entries).

Other members. Genes: UREG_03910 (C4JM52), UREG_05514 (C4JSS5)
